Glycerophospholipid metabolism in Bavariicoccus seileri DSM 19936
Subsystem of EMBL GEMs Bavariicoccus seileri DSM 19936, a genome-scale metabolic model of Bavariicoccus seileri DSM 19936. It holds 52 reactions and 6 genes.
The model file names no subsystems; reactions are grouped by the subsystem or pathway that their identifiers have in BiGG, VMH, KEGG or MetaCyc, so a group may be only a fragment of its pathway.

reaction | equation | compartment | EC | gene rule | PMID
2-acyl-glycerophospho-ethanolamine acyltransferase (n-C14:1) | 2-Acyl-sn-glycero-3-phosphoethanolamine (n-C14:1) + ATP + Tetradecenoate (n-C14:1) => AMP + Phosphatidylethanolamine (ditetradec-7-enoyl, n-C14:1) + Diphosphate | cytosol | - | - | -
2-acyl-glycerophospho-ethanolamine acyltransferase (n-C16:0) | 2-Acyl-sn-glycero-3-phosphoethanolamine (n-C16:0) + ATP + Hexadecanoate (n-C16:0) => AMP + Phosphatidylethanolamine (dihexadecanoyl, n-C16:0) + Diphosphate | cytosol | 2.3.1.40 | - | -
2-acyl-glycerophospho-ethanolamine acyltransferase (n-C16:1) | 2-Acyl-sn-glycero-3-phosphoethanolamine (n-C16:1) + ATP + Hexadecenoate (n-C16:1) => AMP + Phosphatidylethanolamine (dihexadec-9enoyl, n-C16:1) + Diphosphate | cytosol | - | - | -
2-acyl-glycerophospho-glycerol acyltransferase (n-C14:1) | 2-Acyl-sn-glycero-3-phosphoglycerol (n-C14:1) + ATP + Tetradecenoate (n-C14:1) => AMP + Phosphatidylglycerol (ditetradec-7-enoyl, n-C14:1) + Diphosphate | cytosol | - | - | -
2-acyl-glycerophospho-glycerol acyltransferase (n-C16:0) | 2-Acyl-sn-glycero-3-phosphoglycerol (n-C16:0) + ATP + Hexadecanoate (n-C16:0) => AMP + Phosphatidylglycerol (dihexadecanoyl, n-C16:0) + Diphosphate | cytosol | - | - | -
Diacylglycerol kinase (n-C16:0) | 1,2-Diacyl-sn-glycerol (dihexadecanoyl, n-C16:0) + ATP => ADP + H+ + 1,2-dihexadecanoyl-sn-glycerol 3-phosphate | cytosol | 2.7.1.107 | - | -
CDP-diacylglycerol synthetase (n-C16:0) | CTP + H+ + 1,2-dihexadecanoyl-sn-glycerol 3-phosphate => CDP-1,2-dihexadecanoylglycerol + Diphosphate | cytosol | 2.7.7.41 | WP_022795642.1 | -
Phosphatidylglycerol synthase (n-C16:0) | CDP-1,2-dihexadecanoylglycerol + Glycerol 3-phosphate => CMP + H+ + Phosphatidylglycerophosphate (dihexadecanoyl, n-C16:0) | cytosol | 2.7.8.5 | WP_022796851.1 | -
Lysophospholipase L2 (2-acylglycerophosphotidate, n-C14:0) | 2-tetradecanoyl-sn-glycerol 3-phosphate + H2O => Glycerol 3-phosphate + 2 H+ + Tetradecanoate (n-C14:0) | cytosol | 3.1.1.5 | - | -
Glycerol-3-phosphate acyltransferase (C12:0) | Dodecanoyl-ACP (n-C12:0ACP) + Glycerol 3-phosphate => 1-dodecanoyl-sn-glycerol 3-phosphate + Acyl carrier protein | cytosol | 2.3.1.15 | WP_022796029.1 | -
1-tetradecanoyl-sn-glycerol 3-phosphate O-acyltransferase (n-C12:0) | 1-dodecanoyl-sn-glycerol 3-phosphate + Dodecanoyl-ACP (n-C12:0ACP) => Acyl carrier protein + 1,2-didodecanoyl-sn-glycerol 3-phosphate | cytosol | 2.3.1.51 | - | -
CDP-diacylglycerol synthetase (n-C12:0) | CTP + H+ + 1,2-didodecanoyl-sn-glycerol 3-phosphate => CDP-1,2-didodecanoylglycerol + Diphosphate | cytosol | 2.7.7.41 | WP_022795642.1 | -
Phosphatidylserine syntase (n-C12:0) | CDP-1,2-didodecanoylglycerol + L-Serine => CMP + H+ + Phosphatidylserine (didodecanoyl, n-C12:0) | cytosol | 2.7.8.8 | - | -
Phosphatidylserine decarboxylase (n-C12:0) | H+ + Phosphatidylserine (didodecanoyl, n-C12:0) => CO2 + Phosphatidylethanolamine (didodecanoyl, n-C12:0) | cytosol | 4.1.1.65 | - | -
Glycerol-3-phosphate acyltransferase (C14:0) | Glycerol 3-phosphate + Myristoyl-ACP (n-C14:0ACP) => 1-tetradecanoyl-sn-glycerol 3-phosphate + Acyl carrier protein | cytosol | 2.3.1.15 | WP_022796029.1 | -
1-tetradecanoyl-sn-glycerol 3-phosphate O-acyltransferase (n-C14:0) | 1-tetradecanoyl-sn-glycerol 3-phosphate + Myristoyl-ACP (n-C14:0ACP) => Acyl carrier protein + 1,2-ditetradecanoyl-sn-glycerol 3-phosphate | cytosol | 2.3.1.51 | - | -
CDP-diacylglycerol synthetase (n-C14:0) | CTP + H+ + 1,2-ditetradecanoyl-sn-glycerol 3-phosphate => CDP-1,2-ditetradecanoylglycerol + Diphosphate | cytosol | 2.7.7.41 | WP_022795642.1 | -
CDP-Diacylglycerol pyrophostatase (n-C14:0) | CDP-1,2-ditetradecanoylglycerol + H2O => CMP + 2 H+ + 1,2-ditetradecanoyl-sn-glycerol 3-phosphate | cytosol | 3.6.1.26 | - | -
Glycerol-3-phosphate acyltransferase (C16:0) | Glycerol 3-phosphate + Palmitoyl-ACP (n-C16:0ACP) => 1-hexadecanoyl-sn-glycerol 3-phosphate + Acyl carrier protein | cytosol | 2.3.1.15 | WP_022796029.1 or WP_022796271.1 | -
1-hexadecanoyl-sn-glycerol 3-phosphate O-acyltransferase (n-C16:0) | 1-hexadecanoyl-sn-glycerol 3-phosphate + Palmitoyl-ACP (n-C16:0ACP) => Acyl carrier protein + 1,2-dihexadecanoyl-sn-glycerol 3-phosphate | cytosol | 2.3.1.51 | - | -
Glycerol-3-phosphate acyltransferase (C18:0) | Glycerol 3-phosphate + Octadecanoyl-ACP (n-C18:0ACP) => 1-octadecanoyl-sn-glycerol 3-phosphate + Acyl carrier protein | cytosol | 2.3.1.15 | WP_022796029.1 or WP_022796271.1 | -
1-octadecanoyl-sn-glycerol 3-phosphate O-acyltransferase (n-C18:0) | 1-octadecanoyl-sn-glycerol 3-phosphate + Octadecanoyl-ACP (n-C18:0ACP) => Acyl carrier protein + 1,2-dioctadecanoyl-sn-glycerol 3-phosphate | cytosol | 2.3.1.51 | - | -
CDP-diacylglycerol synthetase (n-C18:0) | CTP + H+ + 1,2-dioctadecanoyl-sn-glycerol 3-phosphate => CDP-1,2-dioctadecanoylglycerol + Diphosphate | cytosol | 2.7.7.41 | WP_022795642.1 | -
CDP-Diacylglycerol pyrophostatase (n-C18:0) | CDP-1,2-dioctadecanoylglycerol + H2O => CMP + 2 H+ + 1,2-dioctadecanoyl-sn-glycerol 3-phosphate | cytosol | 3.6.1.26 | - | -
Glycerol-3-phosphate acyltransferase (C18:1) | Glycerol 3-phosphate + Cis-octadec-11-enoyl-[acyl-carrier protein] (n-C18:1) => 1-octadec-11-enoyl-sn-glycerol 3-phosphate + Acyl carrier protein | cytosol | 2.3.1.15 | WP_022796029.1 or WP_022796271.1 | -
1-octadec-7-enoyl-sn-glycerol 3-phosphate O-acyltransferase (n-C18:1) | 1-octadec-11-enoyl-sn-glycerol 3-phosphate + Cis-octadec-11-enoyl-[acyl-carrier protein] (n-C18:1) => Acyl carrier protein + 1,2-dioctadec-11-enoyl-sn-glycerol 3-phosphate | cytosol | 2.3.1.51 | - | -
CDP-diacylglycerol synthetase (n-C18:1) | CTP + H+ + 1,2-dioctadec-11-enoyl-sn-glycerol 3-phosphate => CDP-1,2-dioctadec-11-enoylglycerol + Diphosphate | cytosol | 2.7.7.41 | WP_022795642.1 | -
CDP-Diacylglycerol pyrophostatase (n-C18:1) | CDP-1,2-dioctadec-11-enoylglycerol + H2O => CMP + 2 H+ + 1,2-dioctadec-11-enoyl-sn-glycerol 3-phosphate | cytosol | 3.6.1.26 | - | -
Glycerol-3-phosphate dehydrogenase (NAD) | Glycerol 3-phosphate + NAD+ <=> Dihydroxyacetone phosphate + H+ + NADH | cytosol | 1.1.1.94 | WP_022796778.1 | -
Glycerol 3 phosphate dehydrogenase  menaquinone 7 | Glycerol 3-phosphate + Menaquinone 7 => Dihydroxyacetone phosphate + Menaquinol 7 | cytosol | - | WP_022795350.1 | -
2-acyl-glycerophospho-ethanolamine acyltransferase (n-C14:0) | 2-Acyl-sn-glycero-3-phosphoethanolamine (n-C14:0) + ATP + Tetradecanoate (n-C14:0) => AMP + Phosphatidylethanolamine (ditetradecanoyl, n-C14:0) + Diphosphate | cytosol | - | - | -
Lysophospholipase L2 (2-acylglycerophosphotidate, n-C18:0) | 2-octadecanoyl-sn-glycerol 3-phosphate + H2O => Glycerol 3-phosphate + 2 H+ + Octadecanoate (n-C18:0) | cytosol | 3.1.1.5 | - | -
2-acyl-glycerophospho-ethanolamine acyltransferase (n-C18:0) | 2-Acyl-sn-glycero-3-phosphoethanolamine (n-C18:0) + ATP + Octadecanoate (n-C18:0) => AMP + Phosphatidylethanolamine (dioctadecanoyl, n-C18:0) + Diphosphate | cytosol | 2.3.1.40 | - | -
Lysophospholipase L2 (2-acylglycerophosphotidate, n-C18:1) | 2-octadec-11-enoyl-sn-glycerol 3-phosphate + H2O => Glycerol 3-phosphate + 2 H+ + Octadecenoate (n-C18:1) | cytosol | - | - | -
2-acyl-glycerophospho-ethanolamine acyltransferase (n-C18:1) | 2-Acyl-sn-glycero-3-phosphoethanolamine (n-C18:1) + ATP + Octadecenoate (n-C18:1) => AMP + Phosphatidylethanolamine (dioctadec-11-enoyl, n-C18:1) + Diphosphate | cytosol | - | - | -
Phosphatidate phosphatase (periplasmic, n-C16:0) | H2O + 1,2-dihexadecanoyl-sn-glycerol 3-phosphate => 1,2-Diacyl-sn-glycerol (dihexadecanoyl, n-C16:0) + Phosphate | periplasm | 3.1.3.4 | - | -
Phosphatidylglycerol phosphate phosphatase (periplasm, n-C16:0) | H2O + Phosphatidylglycerophosphate (dihexadecanoyl, n-C16:0) => Phosphatidylglycerol (dihexadecanoyl, n-C16:0) + Phosphate | periplasm | 3.1.3.27 | - | -
Phospholipase A1 (phosphatidylglycerol, n-C16:0) (periplasm) | H2O + Phosphatidylglycerol (dihexadecanoyl, n-C16:0) => 2-Acyl-sn-glycero-3-phosphoglycerol (n-C16:0) + H+ + Hexadecanoate (n-C16:0) | periplasm | - | - | -
Phospholipase A2 (phosphatidylglycerol, n-C16:0) (periplasm) | H2O + Phosphatidylglycerol (dihexadecanoyl, n-C16:0) => 1-Acyl-sn-glycero-3-phosphoglycerol (n-C16:0) + H+ + Hexadecanoate (n-C16:0) | periplasm | - | - | -
Lysophospholipase L1 (2-acylglycerophosphoglycerol, n-C16:0) (periplasm) | 1-Acyl-sn-glycero-3-phosphoglycerol (n-C16:0) + H2O => Glycerophosphoglycerol + H+ + Hexadecanoate (n-C16:0) | periplasm | - | - | -
Phospholipase A1 (phosphatidate, n-C14:0) (periplasm) | H2O + 1,2-ditetradecanoyl-sn-glycerol 3-phosphate => 2-tetradecanoyl-sn-glycerol 3-phosphate + Tetradecanoate (n-C14:0) | periplasm | 3.1.1.32 | - | -
Phospholipase A1 (phosphatidate, n-C18:0) (periplasm) | H2O + 1,2-dioctadecanoyl-sn-glycerol 3-phosphate => 2-octadecanoyl-sn-glycerol 3-phosphate + Octadecanoate (n-C18:0) | periplasm | 3.1.1.32 | - | -
Phospholipase A1 (phosphatidate, n-C18:1) (periplasm) | H2O + 1,2-dioctadec-11-enoyl-sn-glycerol 3-phosphate => 2-octadec-11-enoyl-sn-glycerol 3-phosphate + Octadecenoate (n-C18:1) | periplasm | - | - | -
Phospholipase A1 (phosphatidylethanolamine, n-C14:0) (periplasm) | H2O + Phosphatidylethanolamine (ditetradecanoyl, n-C14:0) => 2-Acyl-sn-glycero-3-phosphoethanolamine (n-C14:0) + H+ + Tetradecanoate (n-C14:0) | periplasm | - | - | -
Phospholipase A1 (phosphatidylethanolamine, n-C14:1) (periplasm) | H2O + Phosphatidylethanolamine (ditetradec-7-enoyl, n-C14:1) => 2-Acyl-sn-glycero-3-phosphoethanolamine (n-C14:1) + H+ + Tetradecenoate (n-C14:1) | periplasm | - | - | -
Phospholipase A1 (phosphatidylethanolamine, n-C16:0) (periplasm) | H2O + Phosphatidylethanolamine (dihexadecanoyl, n-C16:0) => 2-Acyl-sn-glycero-3-phosphoethanolamine (n-C16:0) + H+ + Hexadecanoate (n-C16:0) | periplasm | 3.1.1.32 | - | -
Phospholipase A1 (phosphatidylethanolamine, n-C16:1) (periplasm) | H2O + Phosphatidylethanolamine (dihexadec-9enoyl, n-C16:1) => 2-Acyl-sn-glycero-3-phosphoethanolamine (n-C16:1) + H+ + Hexadecenoate (n-C16:1) | periplasm | - | - | -
Phospholipase A1 (phosphatidylethanolamine, n-C18:0) (periplasm) | H2O + Phosphatidylethanolamine (dioctadecanoyl, n-C18:0) => 2-Acyl-sn-glycero-3-phosphoethanolamine (n-C18:0) + H+ + Octadecanoate (n-C18:0) | periplasm | 3.1.1.32 | - | -
Phospholipase A1 (phosphatidylethanolamine, n-C18:1) (periplasm) | H2O + Phosphatidylethanolamine (dioctadec-11-enoyl, n-C18:1) => 2-Acyl-sn-glycero-3-phosphoethanolamine (n-C18:1) + H+ + Octadecenoate (n-C18:1) | periplasm | - | - | -
Phospholipase A1 (phosphatidylglycerol, n-C14:1) (periplasm) | H2O + Phosphatidylglycerol (ditetradec-7-enoyl, n-C14:1) => 2-Acyl-sn-glycero-3-phosphoglycerol (n-C14:1) + H+ + Tetradecenoate (n-C14:1) | periplasm | - | - | -
Phospholipase A2 (phosphatidylethanolamine, n-C12:0) (periplasm) | H2O + Phosphatidylethanolamine (didodecanoyl, n-C12:0) => 1-Acyl-sn-glycero-3-phosphoethanolamine (n-C12:0) + Dodecanoate (n-C12:0) + H+ | periplasm | - | - | -
Lysophospholipase L1 (2-acylglycerophosphoethanolamine, n-C12:0) (periplasm) | 1-Acyl-sn-glycero-3-phosphoethanolamine (n-C12:0) + H2O => Dodecanoate (n-C12:0) + Sn-Glycero-3-phosphoethanolamine + H+ | periplasm | - | - | -